Organism: Albugo candida. Proteins placed by automatic annotation (unreviewed entries).

Sub-pathway: AMP from IMP
Step 1 of 2: adenylosuccinate synthase (EC 6.3.4.4). Genes: BN9_080380 (A0A024GJZ1)
  IMP + L-aspartate + GTP = N(6)-(1,2-dicarboxyethyl)-AMP + GDP + phosphate + 2 H(+) [RHEA:15753]
Step 2 of 2: adenylosuccinate lyase (EC 4.3.2.2). Genes: BN9_054110 (A0A024GD35)
  N(6)-(1,2-dicarboxyethyl)-AMP = fumarate + AMP [RHEA:16853]
  (2S)-2-[5-amino-1-(5-phospho-beta-D-ribosyl)imidazole-4-carboxamido]succinate = 5-amino-1-(5-phospho-beta-D-ribosyl)imidazole-4-carboxamide + fumarate [RHEA:23920]

Pathway: AMP biosynthesis via de novo pathway (purine metabolism) in Albugo candida.
